Pathway: SNARE interactions in vesicular transport - Aphelocoma coerulescens (scrub jay)
KEGG pathway acoe04130
Organism: Aphelocoma coerulescens (scrub jay) (Eukaryotes > Animals > Birds > Passeriformes)
The steps and any description are KEGG's general ones. This genome's genes are matched to them by orthology.
Only part of this genome's gene assignments is listed here.
Class: Genetic Information Processing > Folding, sorting and degradation

## Interactions and regulation (reference wiring, genes placed by orthology)
  Key: -> activation, -| inhibition, => induced expression, =| repressed expression, --- binding, -+- dissociation, ..> indirect effect, -/- lost interaction, ... state change.
  VAMP1 group (VAMP1, VAMP3, 138101726 [VAMP2], 138114562 [VAMP2]) -> the complex of SNAP23 + STX1A/138101169 [STX4]
  VAMP4 -> the complex of SNAP23 + STX1A/138101169 [STX4]
  VAMP4 -> the complex of STX16 + STX6 + VTI1B/VTI1A
  YKT6 -> the complex of VTI1B/VTI1A + STX7
  BET1/BET1L -> the complex of SEC22B + GOSR2 + STX5
  SEC22B -> the complex of BNIP1 + USE1 + STX18

## Genes
  STX1A (138120438): syntaxin 1A [K04560]
  STX11 (138107245): syntaxin 11 [K08487]
  STX19 (138116590): syntaxin 11 [K08487]
  STX7 (138108301): syntaxin 7 [K08488]
  STX16 (138120882): syntaxin 16 [K08489]
  STX5 (138100283): syntaxin 5 [K08490]
  STX17 (138104920): syntaxin 17 [K08491]
  STX18 (138109971): syntaxin 18 [K08492]
  VTI1B (138111583): vesicle transport through interaction with t-SNAREs 1 [K08493]
  VTI1A (138112636): vesicle transport through interaction with t-SNAREs 1 [K08493]
  GOSR1 (138120450): Golgi SNAP receptor complex member 1 [K08495]
  GOSR2 (138099264): Golgi SNAP receptor complex member 2 [K08496]
  BNIP1 (138118252): protein transport protein SEC20 [K08497]
  STX6 (138113861): syntaxin 6 [K08498]
  BET1 (138106360): blocked early in transport 1 [K08504]
  BET1L (138111039): blocked early in transport 1 [K08504]
  USE1 (138099755): unconventional SNARE in the endoplasmic reticulum protein 1 [K08507]
  SNAP23 (138111515): synaptosomal-associated protein 23 [K08508]
  SNAP29 (138119176): synaptosomal-associated protein 29 [K08509]
  VAMP1 (138112187): vesicle-associated membrane protein 1 [K08510]
  VAMP8 (138121659): vesicle-associated membrane protein 8 [K08512]
  VAMP4 (138113770): vesicle-associated membrane protein 4 [K08513]
  138121671: vesicle-associated membrane protein 5 [K08514]
  VAMP7 (138110619): vesicle-associated membrane protein 7 [K08515]
  YKT6 (138121809): synaptobrevin homolog YKT6 [K08516]
  SEC22B (138114014): vesicle transport protein SEC22 [K08517]
  138101169: syntaxin 4 [K13502]
  138101726: vesicle-associated membrane protein 2 [K13504]
  138114562: vesicle-associated membrane protein 2-like isoform X1 [K13504]
  VAMP3 (138121494): vesicle-associated membrane protein 3 [K13505]
